Thiamine biosynthesis in Turicibacter H121

Genome GCF_001543345.1 (Erysipelotrichia); 2 of 11 orthologous groups present.

- ThiI, Adenylyl- and sulfurtransferase ThiI (COG0301; EC 2.8.1.4): AT726_RS09905 (WP_068759505.1, 409 aa)
- ThiN, Thiamine pyrophosphokinase (COG1564; EC 2.7.6.2): AT726_RS01455 (WP_055274827.1, 209 aa)
Not found in this genome: ThiC (COG0422), ThiD (COG0351), ThiS (COG2104), ThiE (COG0352), ThiG (COG2022), ThiH (COG1060), ThiL (COG0611), ThiM (COG2145), ThiR (COG1992)
